EMBL GEMs Hydrogenimonas thermophila EP1 55 1: Folate Metabolism
Organism: Hydrogenimonas thermophila EP1 55 1
8 reactions and 6 genes.
The model file names no subsystems; reactions are grouped by the subsystem or pathway that their identifiers have in BiGG, VMH, KEGG or MetaCyc, so a group may be only a fragment of its pathway.

1. Glycolaldehyde dehydrogenase (GCALDD), EC 1.2.1.21
   Glycolaldehyde + H2O + NAD+ → Glycolate + 2 H+ + NADH  (cytosol)
   Genes: WP_092913035.1

2. 2-amino-4-hydroxy-6-hydroxymethyldihydropteridine diphosphokinase (HPPK)
   ATP + 2 Amino 4 hydroxy 6 hydroxymethyl 7 8 dihydropteridine → AMP + H+ + 2 Amino 4 hydroxy 6 hydroxymethyl 7 8 dihydropteridine diphosphate  (cytosol)
   Genes: WP_092910682.1

3. Dihydropteroate synthase (FOLD3), EC 2.5.1.15
   4-Aminobenzoate + 2 Amino 4 hydroxy 6 hydroxymethyl 7 8 dihydropteridine diphosphate → Dihydropteroate + Diphosphate  (cytosol)
   Genes: WP_092911273.1

4. Methylenetetrahydrofolate dehydrogenase (NADP) (MTHFD), EC 1.5.1.5
   5,10-Methylenetetrahydrofolate + NADP+ ⇌ 5,10-Methenyltetrahydrofolate + NADPH  (cytosol)
   Genes: WP_092913166.1

5. Methenyltetrahydrofolate cyclohydrolase (MTHFC), EC 3.5.4.9
   H2O + 5,10-Methenyltetrahydrofolate ⇌ 10-Formyltetrahydrofolate + H+  (cytosol)
   Genes: WP_092913166.1

6. Formyltetrahydrofolate deformylase (FTHFD), EC 3.5.1.10
   10-Formyltetrahydrofolate + H2O → Formate + H+ + 5,6,7,8-Tetrahydrofolate  (cytosol)
   Genes: WP_092912767.1

7. Methylenetetrahydrofolate dehydrogenase  NAD (MTHFD2i), EC 1.5.1.15
   5,10-Methylenetetrahydrofolate + NAD+ → 5,10-Methenyltetrahydrofolate + NADH  (cytosol)
   Genes: WP_092913166.1

8. 5 10 methylenetetrahydrofolatereductase  NADPH (MTHFR3), EC 1.5.1.20
   2 H+ + 5,10-Methylenetetrahydrofolate + NADPH → 5-Methyltetrahydrofolate + NADP+  (cytosol)
   Genes: WP_092911093.1